A KEGG organism pathway
Organism: Persicimonas caeni (Prokaryotes > Bacteria > Deltaproteobacteria > Persicimonas)
Genes are placed on KEGG's reference pathway by orthology. The organism may not use every step.

Genes:
recJ (FRD00_28470): single-stranded-DNA-specific exonuclease RecJ [K07462; EC 3.1.-.-]
ssb (FRD00_05490): single-stranded DNA-binding protein [K03111]
FRD00_09060: single-stranded DNA-binding protein [K03111]
recF (FRD00_12625): DNA replication/repair protein RecF [K03629]
recO (FRD00_20085): DNA repair protein RecO [K03584]
recR (FRD00_13685): recombination protein RecR [K06187]
FRD00_12735: recombinase A [K03553]
recA (FRD00_22080): recombinase RecA [K03553]
polA (FRD00_12945): DNA polymerase I [K02335; EC 2.7.7.7]
ruvA (FRD00_28930): Holliday junction branch migration protein RuvA [K03550]
ruvB (FRD00_28935): Holliday junction branch migration DNA helicase RuvB [K03551; EC 5.6.2.4]
ruvC (FRD00_28925): crossover junction endodeoxyribonuclease RuvC [K01159; EC 3.1.21.10]
FRD00_03770: ATP-dependent DNA helicase RecG [K03655; EC 5.6.2.4]
FRD00_05525: hypothetical protein [K03655; EC 5.6.2.4]
FRD00_13640: AAA family ATPase [K03582; EC 3.1.11.5]
FRD00_13645: exonuclease V subunit gamma [K03583; EC 3.1.11.5]
recD (FRD00_13635): exodeoxyribonuclease V subunit alpha [K03581; EC 3.1.11.5]
FRD00_17305: ATP-dependent RecD-like DNA helicase [K03581; EC 3.1.11.5]
dnaE (FRD00_08735): DNA polymerase III subunit alpha [K02337; EC 2.7.7.7]
dnaN (FRD00_12630): DNA polymerase III subunit beta [K02338; EC 2.7.7.7]
dnaX (FRD00_13520): DNA polymerase III subunit gamma/tau [K02343; EC 2.7.7.7]
holA (FRD00_02510): DNA polymerase III subunit delta [K02340; EC 2.7.7.7]
holB (FRD00_25605): DNA polymerase III subunit delta' [K02341; EC 2.7.7.7]
FRD00_14805: hypothetical protein [K02342; EC 2.7.7.7]
FRD00_18710: 3'-5' exonuclease [K02342; EC 2.7.7.7]
priA (FRD00_03810): primosomal protein N' [K04066; EC 5.6.2.4]

This pathway is Homologous recombination - Persicimonas caeni.
KEGG pathway pcay03440
Class: Genetic Information Processing > Replication and repair

Homologous recombination (HR) is essential for the accurate repair of DNA double-strand breaks (DSBs), potentially lethal lesions. HR takes place in the late S-G2 phase of the cell cycle and involves the generation of a single-stranded region of DNA, followed by strand invasion, formation of a Holliday junction, DNA synthesis using the intact strand as a template, branch migration and resolution. It is investigated that RecA/Rad51 family proteins play a central role. The breast cancer susceptibility protein Brca2 and the RecQ helicase BLM (Bloom syndrome mutated) are tumor suppressors that maintain genome integrity, at least in part, through HR.
